Enterobacter sp. JS8-1
======================

Carbohydrate-active enzymes of this genome, by CAZy family (locus or protein name [GenBank protein]).
Taxonomy ID: 3411633
Lineage: cellular organisms; Bacteria; Pseudomonadati; Pseudomonadota; Gammaproteobacteria; Enterobacterales; Enterobacteriaceae; Enterobacter; unclassified Enterobacter
Glycoside Hydrolases (GH) in 75 proteins; GlycosylTransferases (GT) in 42 proteins; Polysaccharide Lyases (PL) in 1 proteins; Carbohydrate Esterases (CE) in 7 proteins; Auxiliary Activitys (AA) in 1 proteins; Carbohydrate-Binding Modules (CBM) in 15 proteins

GH1
  ACOQH0_07155 [XQQ11511.1]
  ACOQH0_15295 [XQQ08744.1]
  ACOQH0_18725 (BglA) [XQQ09375.1]
  ACOQH0_16465 [XQQ08960.1]
  ACOQH0_00235 [XQQ10240.1]
  ACOQH0_18375 [XQQ09310.1]
  ACOQH0_17830 [XQQ09208.1]
GH2
  ACOQH0_05200 [XQQ11152.1]
GH3
  ACOQH0_08735 (NagZ) [XQQ11811.1]
  ACOQH0_15255 (BglX) [XQQ12454.1]
  ACOQH0_09360 [XQQ11924.1]
GH4
  ACOQH0_00100 [XQQ10214.1]
  ACOQH0_09155 [XQQ11887.1]
  ACOQH0_16685 [XQQ09003.1]
GH5
  ACOQH0_02760 [XQQ10692.1]
GH8
  ACOQH0_21995 [XQQ12513.1]
  ACOQH0_21955 (BcsZ) [XQQ12512.1]
GH13
  ACOQH0_11445 (TreY) [XQQ12317.1]
  ACOQH0_22130 [XQQ10005.1]
  ACOQH0_02495 (TreC) [XQQ10649.1]
  ACOQH0_14050 (AmyA) [XQQ08516.1]
  ACOQH0_12440 [XQQ08225.1]
GH18
  ACOQH0_08995 [XQQ11856.1]
GH18+CBM5+CBM5
  ACOQH0_07520 [XQQ11583.1]
GH19+CBM73
  ACOQH0_07530 [XQQ11584.1]
GH20
  ACOQH0_02515 [XQQ10652.1]
GH23
  ACOQH0_03265 (SltY) [XQQ10788.1]
  ACOQH0_07525 (IagB) [XQQ12379.1]
  ACOQH0_13290 (EmtA) [XQQ08381.1]
  ACOQH0_16820 (MltF) [XQQ09030.1]
  ACOQH0_19060 (MltC) [XQQ12487.1]
GH23+CBM50+CBM50
  ACOQH0_04275 (MltD) [XQQ10975.1]
GH24
  ACOQH0_21880 (fragment) [XQQ09963.1]
  ACOQH0_17270 [XQQ09107.1]
  ACOQH0_19730 [XQQ09558.1]
  ACOQH0_12210 [XQQ12420.1]
GH28
  ACOQH0_11345 [XQQ12299.1]
GH31
  ACOQH0_22850 [XQQ10137.1]
  ACOQH0_07180 [XQQ11516.1]
  ACOQH0_00430 (YicI) [XQQ10277.1]
GH32
  ACOQH0_18435 [XQQ09322.1]
  ACOQH0_11530 [XQQ12333.1]
GH33
  ACOQH0_11200 [XQQ12272.1]
GH36
  ACOQH0_20100 [XQQ09627.1]
  ACOQH0_22715 [XQQ10110.1]
GH37
  ACOQH0_21865 [XQQ09960.1]
  ACOQH0_13270 [XQQ08378.1]
GH38
  ACOQH0_02475 [XQQ10645.1]
  ACOQH0_06695 (MngB) [XQQ11427.1]
GH42
  ACOQH0_08180 [XQQ11706.1]
GH43
  ACOQH0_03770 [XQQ10884.1]
GH43+CBM91
  ACOQH0_02595 [XQQ10666.1]
  ACOQH0_07985 [XQQ11673.1]
GH53
  ACOQH0_08175 [XQQ11705.1]
GH73
  ACOQH0_08600 (FlgJ) [XQQ11785.1]
  ACOQH0_14305 (FlgJ) [XQQ08561.1]
GH77
  ACOQH0_21385 (MalQ) [XQQ09868.1]
GH88
  ACOQH0_19370 [XQQ09492.1]
GH102
  ACOQH0_18240 (MltA) [XQQ09287.1]
GH103
  ACOQH0_17740 (MltB) [XQQ09190.1]
GH105
  ACOQH0_13725 [XQQ12434.1]
GH127
  ACOQH0_22200 [XQQ10019.1]
GH154
  ACOQH0_19380 [XQQ09494.1]
GH186
  ACOQH0_11025 [XQQ12240.1]
  ACOQH0_08445 (MdoG) [XQQ11756.1]
GHnc
  ACOQH0_24085 [XQQ12744.1]
  ACOQH0_23815 [XQQ12577.1]
  ACOQH0_22125 [XQQ10004.1]
  ACOQH0_00130 [XQQ10220.1]
GT2
  ACOQH0_21690 [XQQ09928.1]
  ACOQH0_00580 [XQQ10306.1]
  ACOQH0_14830 [XQQ08655.1]
  ACOQH0_21965 (BcsA) [XQQ09979.1]
  ACOQH0_14940 (WcaE) [XQQ08676.1]
  ACOQH0_00550 [XQQ10300.1]
  ACOQH0_19170 (PgaC) [XQQ09452.1]
  ACOQH0_00540 [XQQ10298.1]
  ACOQH0_08450 (MdoH) [XQQ11757.1]
  ACOQH0_21765 (ArnC) [XQQ12510.1]
  ACOQH0_14960 (WcaA) [XQQ08679.1]
GT4
  ACOQH0_00620 [XQQ10314.1]
  ACOQH0_14885 (WcaL) [XQQ08666.1]
  ACOQH0_00555 [XQQ10301.1]
  ACOQH0_14915 (WcaI) [XQQ08672.1]
  ACOQH0_00560 [XQQ10302.1]
GT5
  ACOQH0_21425 (GlgA) [XQQ12508.1]
GT9
  ACOQH0_00565 (RfaQ) [XQQ10303.1]
  ACOQH0_00595 (RfaF) [XQQ10309.1]
  ACOQH0_00590 (RfaC) [XQQ10308.1]
GT19
  ACOQH0_04125 (LpxB) [XQQ10951.1]
GT20
  ACOQH0_13845 (OtsA) [XQQ08484.1]
GT25
  ACOQH0_08880 [XQQ11836.1]
GT26
  ACOQH0_00740 (WecG) [XQQ10335.1]
GT28
  ACOQH0_03670 (MurG) [XQQ10865.1]
GT30
  ACOQH0_00545 (WaaA) [XQQ10299.1]
GT35
  ACOQH0_21420 (GlgP) [XQQ09875.1]
  ACOQH0_21390 (MalP) [XQQ09869.1]
GT51
  ACOQH0_21295 (MrcA) [XQQ09850.1]
  ACOQH0_03970 (MrcB) [XQQ10920.1]
  ACOQH0_20425 (MtgA) [XQQ09687.1]
  ACOQH0_16670 (PbpC) [XQQ09000.1]
GT56
  ACOQH0_00730 [XQQ10333.1]
GT83
  ACOQH0_21750 (ArnT) [XQQ09939.1]
GT111
  ACOQH0_14825 [XQQ08654.1]
GT118
  ACOQH0_14840 [XQQ08657.1]
GT119
  ACOQH0_06345 (MrdB) [XQQ11368.1]
  ACOQH0_03665 (FtsW) [XQQ10864.1]
GT120
  ACOQH0_00735 (WzyE) [XQQ10334.1]
GT121
  ACOQH0_00575 [XQQ10305.1]
GTnc
  ACOQH0_14855 (PseG) [XQQ08660.1]
  ACOQH0_14950 (WcaC) [XQQ08677.1]
PL22
  ACOQH0_18465 [XQQ09328.1]
CE4
  ACOQH0_08095 (PuuE) [XQQ12383.1]
CE4+GH153
  ACOQH0_19165 (PgaB) [XQQ09451.1]
CE8
  ACOQH0_06870 [XQQ11455.1]
CE9
  ACOQH0_20085 (NagA) [XQQ09624.1]
  ACOQH0_06500 (NagA) [XQQ11391.1]
CE11
  ACOQH0_03700 (LpxC) [XQQ10871.1]
CEnc
  ACOQH0_09160 (ChbG) [XQQ11888.1]
AA10+CBM73
  ACOQH0_02520 (GbpA) [XQQ10653.1]
CBM34+GH13
  ACOQH0_04880 (MalZ) [XQQ11089.1]
CBM48+GH13
  ACOQH0_11450 (TreZ) [XQQ12318.1]
  ACOQH0_11440 (GlgX) [XQQ12316.1]
  ACOQH0_21440 (GlgB) [XQQ09878.1]
  ACOQH0_21435 (GlgX) [XQQ09877.1]
CBM50
  ACOQH0_18660 (ActS) [XQQ09363.1]
  ACOQH0_19365 (LysM) [XQQ09491.1]
  ACOQH0_17995 (NlpD) [XQQ09240.1]
  ACOQH0_13635 (MepM) [XQQ08444.1]